Organism: Coffea canephora
Source: MapMan bin assignment (PLAZA 5.0)

Genes assigned to this bin (1):
- Cc07_g08850

MapMan bin: Protein modification > glycosylation > N-linked glycosylation > dolichol-phosphate-linked oligosaccharide precursor assembly > alpha-1,3-glucosyltransferase (ALG6)
Identifier: 18.1.1.4.9
Parent bin: Protein modification > glycosylation > N-linked glycosylation > dolichol-phosphate-linked oligosaccharide precursor assembly
